Organism: Thermoclostridium stercorarium sub stercorarium DSM 8532, genome GCF_000331995.1 (Clostridia); 7 of 16 orthologous groups of one pathway present.

- RpoA, DNA-directed RNA polymerase, alpha subunit/40 kD subunit (COG0202): CST_RS12230 (WP_015360241.1, 316 aa)
- RpoB, DNA-directed RNA polymerase, beta subunit/140 kD subunit (COG0085): CST_RS01375 (WP_015358018.1, 1260 aa)
- RpoC, DNA-directed RNA polymerase, beta' subunit/160 kD subunit (COG0086): CST_RS01380 (WP_015358019.1, 1179 aa)
- RpoD, DNA-directed RNA polymerase, sigma subunit (sigma70/sigma32) (COG0568): CST_RS06500 (WP_015359051.1, 443 aa)
- RpoE, DNA-directed RNA polymerase specialized sigma subunit, sigma24 family (COG1595): CST_RS00125 (WP_015357754.1, 185 aa), CST_RS03210 (WP_015358393.1, 180 aa), CST_RS04515 (WP_015358651.1, 206 aa), CST_RS08065 (WP_015359383.1, 150 aa), CST_RS08135 (WP_015359396.1, 162 aa), CST_RS11320 (WP_015360059.1, 200 aa), CST_RS12200 (WP_242823560.1, 178 aa), CST_RS12595 (WP_015360315.1, 215 aa)
- RpoZ, DNA-directed RNA polymerase, subunit K/omega (COG1758): CST_RS09465 (WP_015485083.1, 71 aa)
- FliA, DNA-directed RNA polymerase specialized sigma subunit (COG1191): CST_RS03375 (WP_015358422.1, 258 aa), CST_RS11270 (WP_015360049.1, 250 aa)
Not found in this genome: RpoE (COG3343), RpoEps (COG5503), RpoF (COG1460), RpoN (COG1508), RPB5 (COG2012), RPB7 (COG1095), RPB9 (COG1594), RPB11 (COG1761), RPC10 (COG1996)

Pathway or system: RNA polymerase.
